Organism: Lactuca sativa

Inferred computationally, by protein orthology, from the curated rice pathway; names of forms and residue numbers follow that pathway's proteins.

Steps:

Reaction 1: chlorophyllide a+phytyl-PP->chlorophyll a+diphosphate
Equation: chlorophyllide a + phytyl-PP -> chlorophyll a + PPi
Takes place in: plastid stroma
Catalysed by: gene-LSAT_8X101501, chlorophyll synthetase activity (EC 2.5.1.62)
Where:
  phytyl-PP = (E)-3,7,11,15-tetramethylhexadec-2-en-1-yl diphosphate

Genes (1): gene-LSAT_8X101501

These steps make up the pathway: Chlorophyll a biosynthesis I
Plant Reactome R-LSA-1119412

Parent pathway: Cofactor biosyntheses